30190.t000559 targets (part 1 of 2)
Ricinus communis, PlantRegMap

Method: promoter scan with the factor's binding motif, no further support

Genes with the motif in their promoter (2262):
54281.t000001, 28373.t000003, 33420.t000001, 32294.t000001, 35039.t000001, 30138.t000007, 30174.t000319, 33748.t000001, 33367.t000001, 46106.t000001, 33580.t000001, 32870.t000001, 29822.t000103, 56893.t000002, 50731.t000002, 50826.t000002, 28166.t000005, 29250.t000004, 49681.t000001, 43877.t000001, 45552.t000001, 34882.t000001, 27749.t000004, 29848.t000172, 28550.t000001,
34462.t000001, 35658.t000001, 31890.t000001, 33530.t000001, 58113.t000001, 30246.t000001, 34734.t000003, 30799.t000002, 37482.t000002, 31236.t000001, 38001.t000001, 51499.t000001, 30170.t000639, 27586.t000003, 37750.t000002, 59362.t000002, 41420.t000001, 35328.t000002, 29385.t000002, 34818.t000001, 42862.t000001, 31627.t000002, 33526.t000002, 34734.t000002, 39869.t000001,
28944.t000001, 41782.t000001, 28913.t000001, 31475.t000001, 28702.t000002, 35805.t000002, 29196.t000003, 52469.t000001, 32294.t000002, 48636.t000001, 29785.t000046, 30936.t000001, 55721.t000001, 31565.t000001, 41315.t000001, 31143.t000001, 30367.t000001, 33387.t000001, 31608.t000001, 34387.t000003, 60240.t000001, 33499.t000001, 36019.t000002, 34155.t000002, 35464.t000001,
34462.t000002, 33947.t000001, 28082.t000005, 31160.t000001, 29609.t000002, 27746.t000001, 33377.t000002, 29666.t000066, 32772.t000001, 31641.t000002, 30347.t000002, 28255.t000002, 55290.t000001, 35102.t000002, 29668.t000013, 30682.t000002, 31730.t000001, 28323.t000002, 30169.t000384, 33983.t000001, 44932.t000002, 35670.t000001, 40849.t000001, 30174.t000097, 29933.t000086,
59334.t000002, 32209.t000002, 30091.t000006, 60043.t000001, 27915.t000002, 52734.t000001, 55189.t000001, 28859.t000010, 35680.t000001, 30190.t000376, 31976.t000001, 34235.t000003, 44638.t000003, 39047.t000001, 31118.t000001, 30520.t000002, 31193.t000001, 28740.t000003, 50507.t000001, 55775.t000001, 29907.t000001, 48128.t000001, 32055.t000001, 54511.t000001, 28489.t000003,
27672.t000004, 57123.t000001, 36014.t000001, 28901.t000005, 59661.t000001, 29912.t000095, 33484.t000001, 27674.t000002, 28961.t000003, 27518.t000001, 30025.t000006, 27490.t000002, 27490.t000003, 29822.t000176, 32240.t000001, 30373.t000001, 30461.t000001, 28498.t000004, 30170.t000463, 54675.t000001, 34930.t000002, 42091.t000001, 33863.t000002, 49085.t000001, 32463.t000001,
34151.t000001, 34356.t000001, 29932.t000007, 31009.t000001, 31965.t000002, 44011.t000002, 34806.t000002, 33828.t000002, 29883.t000098, 46073.t000001, 40282.t000001, 32414.t000001, 27579.t000003, 34416.t000002, 34608.t000001, 32354.t000001, 34453.t000001, 33333.t000001, 55621.t000001, 29119.t000002, 54206.t000001, 30976.t000001, 60465.t000001, 41246.t000001, 27619.t000001,
34804.t000001, 31921.t000001, 29983.t000077, 39562.t000001, 32151.t000002, 29029.t000006, 35707.t000002, 56170.t000001, 34518.t000001, 27719.t000002, 28949.t000001, 27462.t000002, 35498.t000002, 30957.t000001, 31293.t000003, 27472.t000005, 38404.t000001, 31343.t000001, 28550.t000002, 46823.t000001, 28201.t000002, 32909.t000002, 35912.t000001, 33875.t000003, 30561.t000003,
55693.t000002, 33821.t000001, 33297.t000002, 52997.t000001, 29709.t000019, 30301.t000002, 30147.t000695, 28180.t000017, 41713.t000001, 28756.t000003, 31736.t000001, 60170.t000001, 27616.t000002, 34377.t000001, 52016.t000001, 29207.t000001, 30564.t000001, 49530.t000001, 27880.t000005, 34987.t000003, 58327.t000002, 30986.t000001, 30374.t000001, 36520.t000001, 28946.t000002,
28996.t000003, 31335.t000003, 30076.t000265, 32382.t000004, 27509.t000003, 29637.t000045, 30079.t000013, 31556.t000002, 35280.t000001, 32833.t000001, 33554.t000002, 32823.t000001, 31353.t000001, 32291.t000002, 57121.t000001, 29908.t000059, 32171.t000001, 28883.t000020, 34677.t000003, 47019.t000002, 28901.t000001, 29929.t000197, 30827.t000001, 27812.t000003, 31560.t000001,
32649.t000002, 27924.t000002, 27883.t000005, 31730.t000002, 30076.t000243, 33486.t000001, 31459.t000001, 27518.t000002, 31341.t000001, 49412.t000001, 41772.t000001, 29637.t000044, 49274.t000001, 32887.t000001, 29404.t000001, 35328.t000001, 49854.t000003, 52469.t000002, 28943.t000001, 40871.t000001, 29129.t000002, 33960.t000002, 39703.t000001, 56747.t000002, 30190.t000251,
39803.t000001, 52266.t000001, 57442.t000001, 34172.t000002, 34151.t000002, 36246.t000001, 28382.t000003, 36827.t000001, 51233.t000001, 27390.t000002, 56923.t000001, 50938.t000001, 29736.t000066, 40142.t000003, 34670.t000001, 33374.t000002, 30319.t000001, 27719.t000004, 30598.t000001, 57574.t000003, 30493.t000003, 29031.t000006, 35899.t000002, 35291.t000001, 44003.t000001,
36028.t000002, 54425.t000001, 31454.t000001, 30068.t000068, 52950.t000001, 29588.t000035, 31334.t000002, 27983.t000002, 43495.t000001, 30440.t000003, 27859.t000003, 58888.t000001, 35489.t000001, 51448.t000001, 34730.t000002, 30156.t000058, 30147.t000697, 41759.t000001, 41666.t000002, 51198.t000002, 35869.t000001, 27880.t000004, 47013.t000001, 30549.t000001, 30713.t000001,
31129.t000001, 44462.t000002, 48072.t000001, 33255.t000001, 53691.t000001, 29634.t000037, 42000.t000001, 34222.t000001, 30042.t000016, 27823.t000002, 54665.t000001, 48992.t000002, 32775.t000002, 58455.t000001, 44738.t000001, 37884.t000001, 41777.t000001, 27675.t000003, 33875.t000001, 30138.t000027, 44613.t000001, 32213.t000001, 29999.t000008, 29196.t000002, 27464.t000001,
35102.t000001, 29168.t000023, 27380.t000005, 32670.t000002, 32381.t000001, 56774.t000001, 27442.t000002, 51797.t000001, 31102.t000002, 27504.t000023, 30521.t000002, 36097.t000002, 31360.t000001, 44650.t000002, 44217.t000001, 27712.t000001, 34730.t000001, 28751.t000001, 33566.t000002, 33593.t000001, 27440.t000002, 51919.t000001, 29801.t000177, 32531.t000001, 27672.t000003,
30026.t000012, 35992.t000001, 33296.t000002, 57127.t000001, 32496.t000003, 28065.t000001, 32564.t000001, 35404.t000001, 30147.t000646, 33106.t000001, 27812.t000001, 28810.t000002, 38140.t000002, 54962.t000001, 30162.t000039, 29637.t000003, 35094.t000001, 52898.t000001, 53094.t000001, 30169.t000174, 40772.t000001, 31083.t000003, 35950.t000003, 29983.t000180, 49994.t000001,
31294.t000001, 27955.t000020, 34424.t000001, 30152.t000013, 33674.t000001, 51012.t000001, 30060.t000030, 44773.t000002, 41347.t000001, 33220.t000002, 32450.t000001, 43409.t000001, 28443.t000002, 31867.t000001, 58615.t000002, 60394.t000001, 28658.t000001, 34416.t000001, 58163.t000001, 30644.t000001, 28596.t000004, 32102.t000002, 34739.t000002, 33481.t000001, 30136.t000044,
60098.t000002, 27924.t000003, 38205.t000001, 35098.t000001, 37151.t000003, 31058.t000001, 40772.t000003, 29589.t000073, 28368.t000002, 33566.t000003, 43638.t000001, 27629.t000002, 32291.t000001, 27605.t000002, 47909.t000002, 33672.t000001, 33312.t000001, 32997.t000002, 52783.t000002, 27810.t000029, 43700.t000001, 27490.t000001, 30347.t000003, 40233.t000001, 27452.t000001,
35396.t000001, 34677.t000001, 51554.t000003, 32564.t000002, 27472.t000022, 27464.t000003, 29341.t000002, 31101.t000001, 28756.t000004, 32227.t000001, 27391.t000005, 29794.t000142, 27608.t000002, 29333.t000032, 27698.t000002, 29977.t000013, 29598.t000007, 39284.t000002, 28944.t000004, 32463.t000002, 35274.t000001, 56401.t000001, 27446.t000025, 28662.t000002, 37553.t000001,
27473.t000002, 28065.t000006, 48309.t000001, 30695.t000002, 35197.t000001, 29031.t000004, 33569.t000002, 33297.t000003, 33826.t000002, 28043.t000001, 29724.t000035, 27709.t000003, 28920.t000002, 58886.t000002, 27588.t000001, 38207.t000001, 27654.t000001, 33832.t000001, 31745.t000002, 31773.t000001, 35486.t000004, 37585.t000001, 29056.t000002, 37836.t000001, 34270.t000002,
33161.t000002, 53644.t000001, 50514.t000001, 48823.t000002, 31440.t000001, 30073.t000073, 59005.t000001, 33454.t000002, 31379.t000001, 32301.t000001, 29841.t000080, 31960.t000002, 31464.t000002, 59026.t000001, 27518.t000003, 33549.t000002, 27495.t000001, 27580.t000002, 29733.t000022, 34377.t000003, 27472.t000008, 49961.t000002, 29848.t000167, 28565.t000009, 34741.t000002,
60609.t000001, 34899.t000001, 28998.t000002, 32710.t000001, 31268.t000001, 44820.t000001, 35992.t000002, 31058.t000002, 55046.t000001, 43556.t000002, 30893.t000001, 32603.t000001, 29842.t000196, 28368.t000001, 31730.t000003, 31063.t000001, 31795.t000001, 27477.t000002, 39417.t000001, 32213.t000002, 31601.t000001, 34205.t000001, 51201.t000001, 34734.t000001, 44321.t000001,
34529.t000001, 28346.t000001, 35486.t000003, 28629.t000001, 32762.t000002, 35969.t000001, 30656.t000002, 35738.t000001, 32769.t000001, 36053.t000001, 34522.t000002, 29647.t000008, 28155.t000002, 31415.t000001, 30147.t000548, 58666.t000001, 53604.t000001, 29056.t000005, 54165.t000002, 29908.t000114, 55879.t000002, 29942.t000028, 35800.t000001, 47913.t000002, 35429.t000001,
56498.t000001, 54425.t000002, 34937.t000001, 32308.t000002, 29660.t000016, 34653.t000002, 30591.t000001, 28422.t000002, 60451.t000001, 53897.t000002, 35484.t000001, 33704.t000001, 30267.t000001, 30563.t000001, 34442.t000002, 45434.t000002, 34637.t000003, 57280.t000001, 28320.t000055, 52297.t000003, 30751.t000001, 29706.t000022, 41498.t000001, 59938.t000001, 47378.t000001,
29933.t000024, 28810.t000003, 33231.t000002, 50428.t000001, 43144.t000002, 30420.t000002, 31230.t000001, 29801.t000170, 30589.t000002, 35395.t000001, 36889.t000002, 39578.t000001, 34356.t000002, 29351.t000002, 30131.t000345, 45439.t000001, 35853.t000002, 32625.t000001, 34424.t000002, 28466.t000001, 31171.t000001, 28072.t000001, 31457.t000001, 32506.t000001, 29647.t000117,
34127.t000001, 27823.t000001, 36466.t000002, 30634.t000001, 34387.t000001, 29350.t000004, 34735.t000001, 29031.t000005, 27983.t000006, 45655.t000002, 39094.t000001, 27409.t000002, 31443.t000001, 31127.t000002, 52755.t000001, 36940.t000002, 30786.t000001, 31743.t000001, 37861.t000001, 27645.t000002, 51011.t000001, 53642.t000001, 32556.t000001, 32509.t000001, 34299.t000001,
34122.t000001, 37131.t000001, 30128.t000107, 37325.t000001, 33067.t000001, 37955.t000001, 31743.t000002, 33761.t000002, 30850.t000001, 46263.t000001, 31358.t000001, 46834.t000001, 30073.t000113, 30190.t000250, 29004.t000002, 27431.t000003, 58438.t000001, 33012.t000001, 46083.t000001, 28913.t000003, 28403.t000003, 50731.t000001, 35899.t000001, 30128.t000302, 29680.t000037,
34542.t000001, 29164.t000002, 29693.t000088, 53642.t000002, 44139.t000001, 42789.t000001, 30111.t000007, 33208.t000001, 30128.t000181, 33391.t000001, 34439.t000001, 34092.t000002, 57447.t000001, 33309.t000003, 32871.t000001, 34178.t000001, 30444.t000001, 33618.t000001, 30054.t000010, 27434.t000002, 34537.t000001, 33054.t000001, 31273.t000001, 59773.t000001, 29724.t000048,
56166.t000001, 33034.t000001, 28941.t000003, 43571.t000001, 33018.t000001, 27605.t000003, 36096.t000001, 35492.t000001, 31967.t000002, 50844.t000001, 30677.t000001, 52102.t000001, 33645.t000001, 27475.t000001, 29648.t000036, 33033.t000001, 30903.t000001, 34756.t000001, 29881.t000004, 32372.t000001, 31523.t000001, 36191.t000001, 30936.t000003, 30169.t000002, 35404.t000002,
27810.t000028, 33507.t000001, 30726.t000003, 35193.t000001, 38390.t000002, 35081.t000001, 43328.t000001, 30936.t000002, 35939.t000002, 32665.t000001, 31644.t000001, 33772.t000002, 37784.t000001, 31345.t000001, 27466.t000001, 31726.t000001, 29100.t000008, 30952.t000001, 32859.t000003, 30287.t000001, 34857.t000001, 30989.t000001, 35868.t000002, 43345.t000001, 28678.t000002,
49994.t000002, 33544.t000002, 31643.t000001, 54332.t000002, 27923.t000002, 51713.t000001, 51482.t000001, 57796.t000001, 33960.t000003, 29119.t000004, 29805.t000055, 32598.t000001, 49539.t000001, 32244.t000004, 58886.t000003, 47040.t000001, 30376.t000001, 29822.t000153, 27859.t000002, 29100.t000007, 30845.t000002, 55994.t000001, 30357.t000001, 50514.t000002, 37773.t000001,
34254.t000003, 31547.t000001, 30068.t000055, 32480.t000001, 34792.t000001, 45371.t000001, 31563.t000002, 29586.t000026, 27575.t000001, 27586.t000001, 30169.t000340, 34894.t000001, 28815.t000004, 33645.t000002, 50119.t000001, 59090.t000001, 33374.t000001, 33804.t000002, 31015.t000001, 30804.t000001, 30726.t000002, 46385.t000003, 35396.t000002, 30148.t000009, 40142.t000002,
30190.t000003, 35848.t000001, 31343.t000002, 29705.t000003, 27798.t000007, 37576.t000001, 27645.t000004, 30959.t000001, 29758.t000040, 58113.t000002, 35950.t000002, 31062.t000001, 35272.t000001, 28768.t000002, 32343.t000001, 35249.t000001, 27880.t000006, 36299.t000001, 30147.t000490, 28756.t000002, 27659.t000004, 34297.t000001, 27518.t000007, 35625.t000001, 45655.t000001,
28791.t000001, 30955.t000001, 51111.t000002, 28323.t000003, 30935.t000002, 33537.t000001, 32108.t000001, 44515.t000001, 31422.t000001, 57066.t000001, 27473.t000001, 55040.t000001, 30421.t000002, 46860.t000001, 47909.t000001, 30544.t000001, 27472.t000011, 34637.t000002, 33620.t000001, 35522.t000001, 29794.t000103, 58580.t000002, 31181.t000001, 51529.t000001, 35681.t000001,
29475.t000009, 33510.t000001, 41777.t000002, 36028.t000001, 44154.t000001, 47581.t000001, 35088.t000001, 27518.t000006, 59848.t000001, 29017.t000001, 30068.t000001, 34985.t000002, 32230.t000001, 30658.t000001, 37864.t000001, 29095.t000001, 33309.t000002, 30284.t000002, 30575.t000001, 47913.t000001, 32810.t000001, 35681.t000002, 29610.t000019, 27571.t000004, 39860.t000002,
27930.t000002, 32152.t000002, 35512.t000001, 43408.t000001, 30128.t000018, 29271.t000004, 28920.t000003, 31077.t000002, 33376.t000001, 47147.t000001, 30520.t000001, 35912.t000002, 45299.t000001, 44776.t000001, 54885.t000002, 34677.t000002, 54272.t000001, 29439.t000011, 28521.t000003, 29675.t000009, 32382.t000002, 47198.t000001, 30125.t000011, 55040.t000002, 32909.t000001,
33698.t000001, 33264.t000002, 30174.t000086, 52950.t000002, 27473.t000003, 33632.t000001, 30178.t000016, 32949.t000002, 30040.t000002, 41498.t000002, 32870.t000002, 27640.t000001, 31028.t000001, 29657.t000002, 29827.t000132, 29801.t000178, 31422.t000003, 29991.t000026, 34675.t000001, 27426.t000004, 33651.t000001, 30394.t000001, 30753.t000002, 55621.t000002, 33823.t000001,
40126.t000001, 34829.t000001, 28675.t000002, 30773.t000001, 37151.t000001, 44978.t000001, 30733.t000002, 31082.t000002, 31270.t000001, 29119.t000003, 49906.t000001, 42645.t000001, 42993.t000001, 30493.t000002, 44878.t000001, 36534.t000001, 27640.t000002, 27567.t000004, 44849.t000001, 33846.t000001, 33007.t000001, 30131.t000383, 34270.t000001, 35149.t000001, 35878.t000002,
29354.t000001, 33259.t000001, 48361.t000002, 33029.t000001, 50884.t000001, 37581.t000001, 28422.t000001, 28577.t000001, 33005.t000003, 30202.t000016, 36009.t000001, 31063.t000002, 47315.t000001, 29100.t000006, 30099.t000044, 40185.t000002, 28901.t000003, 33451.t000001, 27530.t000005, 30155.t000024, 30076.t000001, 31102.t000001, 28943.t000003, 34225.t000001, 42000.t000002,
34359.t000001, 29889.t000073, 31778.t000001, 33309.t000001, 56315.t000001, 31587.t000001, 33100.t000001, 30969.t000001, 34979.t000001, 29221.t000003, 27575.t000002, 30128.t000022, 29737.t000033, 34357.t000002, 40698.t000001, 46283.t000001, 28485.t000001, 28842.t000015, 40271.t000001, 31113.t000001, 27477.t000008, 36109.t000002, 58365.t000001, 27659.t000001, 31560.t000002,
34620.t000001, 32284.t000001, 28889.t000002, 59806.t000001, 28753.t000003, 34926.t000001, 34880.t000001, 50675.t000002, 28946.t000001, 29822.t000013, 29087.t000002, 57794.t000001, 29299.t000001, 31632.t000002, 27623.t000003, 51620.t000002, 30421.t000001, 48204.t000001, 32713.t000001, 27960.t000002, 57322.t000001, 29827.t000005, 29351.t000003, 29354.t000002, 48361.t000001,
55794.t000001, 29951.t000004, 28858.t000002, 31924.t000001, 54080.t000001, 50477.t000001, 31608.t000002, 50636.t000001, 32382.t000001, 50997.t000002, 55831.t000001, 54067.t000002, 31292.t000001, 35939.t000001, 27595.t000002, 53030.t000002, 31322.t000001, 27472.t000018, 36163.t000001, 52098.t000001, 60495.t000001, 27444.t000003, 31627.t000001, 40218.t000001, 45299.t000002,
35547.t000002, 30409.t000002, 39581.t000001, 31235.t000003, 30848.t000001, 36019.t000001, 33429.t000001, 30976.t000002, 31052.t000001, 29527.t000002, 31073.t000001, 33901.t000001, 32002.t000001, 33275.t000002, 36868.t000001, 34153.t000001, 56923.t000002, 32759.t000001, 30659.t000001, 32414.t000002, 29986.t000049, 28320.t000012, 32862.t000001, 34589.t000002, 40643.t000001,
55478.t000001, 32999.t000003, 42195.t000001, 56861.t000001, 41764.t000001, 30076.t000066, 59743.t000001, 27934.t000004, 48570.t000001, 28226.t000046, 27431.t000011, 32085.t000001, 30359.t000001, 46385.t000002, 45277.t000001, 35690.t000001, 30128.t000048, 44638.t000001, 34811.t000001, 37861.t000002, 31508.t000002, 28082.t000001, 32252.t000001, 27628.t000003, 60253.t000001,
30725.t000001, 32670.t000001, 27715.t000006, 41408.t000001, 34198.t000002, 28740.t000001, 30929.t000002, 49530.t000002, 27511.t000001, 35406.t000001, 52978.t000001, 34811.t000002, 27489.t000001, 28435.t000001, 34132.t000002, 27509.t000001, 32978.t000001, 28693.t000001, 29923.t000031, 34763.t000001, 36942.t000001, 30128.t000326, 30463.t000001, 28287.t000001, 28334.t000003,
30373.t000002, 35966.t000001, 41716.t000002, 32464.t000001, 35043.t000002, 44638.t000002, 33275.t000001, 28334.t000001, 51811.t000002, 50265.t000001, 44599.t000001, 30274.t000001, 44240.t000001, 40586.t000001, 28043.t000002, 27880.t000003, 59592.t000001, 35005.t000001, 34554.t000001, 32864.t000001, 28043.t000003, 35107.t000002, 34719.t000001, 59109.t000001, 41369.t000001
